# Enzyme classification > EC_2 transferases > EC_2.6 transferase transferring nitrogenous group

Organism: Cucumis sativus L.
Source: MapMan bin assignment (PLAZA 5.0)

Genes assigned to this bin (2):
- CsaV3_5G031200
- CsaV3_5G031220

Identifier: 50.2.6
Parent bin: Enzyme classification > EC_2 transferases
